ABC transporters - Mycoplasmopsis verecunda
KEGG pathway mver02010
Organism: Mycoplasmopsis verecunda (Prokaryotes > Bacteria > Mycoplasmatota > Mycoplasmopsis)
Projected from a reference pathway through KEGG orthologs, so not all of it need apply to this organism.
Class: Environmental Information Processing > Membrane transport

The ATP-binding cassette (ABC) transporters form one of the largest known protein families, and are widespread in bacteria, archaea, and eukaryotes. They couple ATP hydrolysis to active transport of a wide variety of substrates such as ions, sugars, lipids, sterols, peptides, proteins, and drugs. The structure of a prokaryotic ABC transporter usually consists of three components; typically two integral membrane proteins each having six transmembrane segments, two peripheral proteins that bind and hydrolyze ATP, and a periplasmic (or lipoprotein) substrate-binding protein. Many of the genes for the three components form operons as in fact observed in many bacterial and archaeal genomes. On the other hand, in a typical eukaryotic ABC transporter, the membrane spanning protein and the ATP-binding protein are fused, forming a multi-domain protein with the membrane-spanning domain (MSD) and the nucleotide-binding domain (NBD).

Interactions and regulation (reference wiring, genes placed by orthology):
- Key: -> activation, -| inhibition, => induced expression, =| repressed expression, --- binding, -+- dissociation, ..> indirect effect, -/- lost interaction, ... state change.
- Orthophosphoric monoester is linked to the complex of SAM46_01090 [phnC] + SAM46_01095 [phnE] + SAM46_01085 [phnD] (relation type not given)
- Spermidine/Putrescine is linked to the complex of SAM46_01850 [potA] + SAM46_01845 [potB] + SAM46_01840 [potC] (relation type not given)
- Maltose/Maltodextrin is linked to SAM46_01205 [msmX] (relation type not given)
- Galactose oligosaccharide/Cyclomaltodextrin/Maltodextrin is linked to SAM46_01205 [msmX] (relation type not given)
- Melibiose/Raffinose/Isomaltotriose is linked to SAM46_01205 [msmX] (relation type not given)
- Mannitol/D-Sorbitol is linked to SAM46_01205 [msmX] (relation type not given)
- Sucrose/Maltose/alpha,alpha-Trehalose is linked to SAM46_01205 [msmX] (relation type not given)
- Oligopeptide is linked to the complex of SAM46_00995 [oppF]/SAM46_01280 [oppF] + SAM46_00990 [oppD]/SAM46_01275 [oppD] + SAM46_00985 [oppC]/SAM46_01270 [oppC] + SAM46_00980 [oppB]/SAM46_01265 [oppB] (relation type not given)
- Cellobiose is linked to SAM46_01205 [msmX] (relation type not given)
- alpha-1,5-L-Arabinobiose/alpha-1,5-L-Arabinotriose/alpha-1,5-L-Arabinotetraose is linked to SAM46_01205 [msmX] (relation type not given)
- Chitobiose is linked to SAM46_01205 [msmX] (relation type not given)
- D-Glucose/D-Mannose is linked to SAM46_01205 [msmX] (relation type not given)
- Adenosine/Inosine/Uridine is linked to the complex of SAM46_03125 [bmpA] + SAM46_03110 [nupC] + SAM46_03120 [nupA] + SAM46_03115 [nupB] (relation type not given)
- Biotin is linked to the complex of SAM46_00320 [ecfT] + SAM46_00330 [ecfA1] + SAM46_00325 [ecfA2] (relation type not given)

Genes:
- SAM46_01840: ABC transporter permease subunit [K11070]
- SAM46_01845: ABC transporter permease [K11071]
- SAM46_01850: ABC transporter ATP-binding protein [K11072; EC 7.6.2.11]
- SAM46_01205: ATP-binding cassette domain-containing protein [K10112; EC 7.5.2.-]
- SAM46_03125: BMP family ABC transporter substrate-binding protein [K07335]
- SAM46_03115: hypothetical protein [K23535]
- SAM46_03110: ABC transporter permease [K23536]
- SAM46_03120: ATP-binding cassette domain-containing protein [K23537]
- SAM46_01085: hypothetical protein [K02044]
- SAM46_01095: hypothetical protein [K02042]
- SAM46_01090: ATP-binding cassette domain-containing protein [K02041; EC 7.3.2.2]
- SAM46_00980: ABC transporter permease [K15581]
- SAM46_01265: ABC transporter permease [K15581]
- SAM46_00985: ABC transporter permease [K15582]
- SAM46_01270: ABC transporter permease [K15582]
- SAM46_00990: ABC transporter ATP-binding protein [K15583]
- SAM46_01275: ABC transporter ATP-binding protein [K15583]
- SAM46_00995: ABC transporter ATP-binding protein [K10823]
- SAM46_01280: ATP-binding cassette domain-containing protein [K10823]
- SAM46_00320: energy-coupling factor transporter transmembrane component T [K16785]
- SAM46_00330: energy-coupling factor transporter ATPase [K16786; EC 7.-.-.-]
- SAM46_00325: ATP-binding cassette domain-containing protein [K16787; EC 7.-.-.-]
- SAM46_00715: ABC transporter permease [K11051]
- SAM46_00720: ABC transporter ATP-binding protein [K11050]
- SAM46_01665: ABC transporter ATP-binding protein [K18887]
- SAM46_03315: ABC transporter ATP-binding protein [K18887]
- SAM46_01670: ABC transporter ATP-binding protein [K18888]
- SAM46_03310: ABC transporter ATP-binding protein [K18888]
